L-valine biosynthesis in Myceligenerans xiligouense

Class: Amino-acid biosynthesis. Proteins placed by automatic annotation (unreviewed entries).

Sub-pathway: L-valine from pyruvate
Step 1 of 4: acetolactate synthase (EC 2.2.1.6). Genes: EDD34_0867 (A0A3N4YLU1), EDD34_0868 (A0A3N4ZHE0)
  2 pyruvate + H(+) = (2S)-2-acetolactate + CO2 [RHEA:25249]
Step 2 of 4: ketol-acid reductoisomerase (NADP(+)) (EC 1.1.1.86); ketol-acid reductoisomerase [NAD(P)(+)] (EC 1.1.1.383). Genes: ilvC (EDD34_0869, A0A3N4YLG9)
  (2R)-2,3-dihydroxy-3-methylbutanoate + NADP(+) = (2S)-2-acetolactate + NADPH + H(+) [RHEA:22068]
  (2R,3R)-2,3-dihydroxy-3-methylpentanoate + NADP(+) = (S)-2-ethyl-2-hydroxy-3-oxobutanoate + NADPH + H(+) [RHEA:13493]
Step 3 of 4: dihydroxy-acid dehydratase (EC 4.2.1.9). Genes: ilvD (EDD34_0854, A0A3N4ZK17), ilvD (EDD34_1559, A0A3N4ZLZ7)
  (2R,3R)-2,3-dihydroxy-3-methylpentanoate = (S)-3-methyl-2-oxopentanoate + H2O [RHEA:27694]
  (2R)-2,3-dihydroxy-3-methylbutanoate = 3-methyl-2-oxobutanoate + H2O [RHEA:24809]
Step 4 of 4: branched-chain-amino-acid transaminase (EC 2.6.1.42). Genes: EDD34_0873 (A0A3N4YP83)
  L-leucine + 2-oxoglutarate = 4-methyl-2-oxopentanoate + L-glutamate [RHEA:18321]
  L-valine + 2-oxoglutarate = 3-methyl-2-oxobutanoate + L-glutamate [RHEA:24813]
  L-isoleucine + 2-oxoglutarate = (S)-3-methyl-2-oxopentanoate + L-glutamate [RHEA:24801]
